7,8-dihydroneopterin triphosphate biosynthesis in Halopseudomonas salegens

Class: Cofactor biosynthesis. Proteins placed by automatic annotation (unreviewed entries).

Sub-pathway: 7,8-dihydroneopterin triphosphate from GTP
Step 1 of 1: GTP cyclohydrolase I (EC 3.5.4.16). Genes: folE (SAMN05216210_0499, A0A1H2E9Z9), folE2 (SAMN05216210_3293, A0A1H2HTN8)
  GTP + H2O = 7,8-dihydroneopterin 3'-triphosphate + formate + H(+) [RHEA:17473]
